Organism: Edwardsiella tarda FL6-60. Proteins placed by automatic annotation (unreviewed entries).

Sub-pathway: acetyl-CoA from acetate
Step 1 of 2: acetate kinase (EC 2.7.2.1). Genes: ackA (ETAF_2168, A0A0H3DUZ7)
  acetate + ATP = acetyl phosphate + ADP [RHEA:11352]
Step 2 of 2: phosphate acetyltransferase (EC 2.3.1.8). Genes: ETAF_2169 (A0A0H3DWF7)
  acetyl-CoA + phosphate = acetyl phosphate + CoA [RHEA:19521]

Pathway: acetyl-CoA biosynthesis (metabolic intermediate biosynthesis) in Edwardsiella tarda FL6-60.
